N(7)-methylguanine-tRNA biosynthesis in Mucilaginibacter terrenus

Class: tRNA modification. Proteins placed by automatic annotation (unreviewed entries).

Member: tRNA (guanine(46)-N(7))-methyltransferase (EC 2.1.1.33). Genes: trmB (DYU05_12740, A0A3E2NPU8)
  guanosine(46) in tRNA + S-adenosyl-L-methionine = N(7)-methylguanosine(46) in tRNA + S-adenosyl-L-homocysteine [RHEA:42708]
